Organism: Metapseudomonas resinovorans NBRC 106553. Proteins placed by automatic annotation (unreviewed entries).

Sub-pathway: glutathione from L-cysteine and L-glutamate
Step 1 of 2: glutamate--cysteine ligase (EC 6.3.2.2). Genes: gshA (PCA10_54220, S6BQ50)
  L-cysteine + L-glutamate + ATP = gamma-L-glutamyl-L-cysteine + ADP + phosphate + H(+) [RHEA:13285]
Step 2 of 2: glutathione synthase (EC 6.3.2.3). Genes: gshB (PCA10_03400, S6AC31)
  gamma-L-glutamyl-L-cysteine + glycine + ATP = glutathione + ADP + phosphate + H(+) [RHEA:13557]

Pathway: glutathione biosynthesis (sulfur metabolism) in Metapseudomonas resinovorans NBRC 106553.
